L-arginine degradation via AST pathway in Qipengyuania algicida

Class: Amino-acid degradation. Proteins placed by automatic annotation (unreviewed entries).

Sub-pathway: L-glutamate and succinate from L-arginine
Step 2 of 5: N-succinylarginine dihydrolase (EC 3.5.3.23). Genes: astB (GRI58_07815, A0A845AIQ7)
  N(2)-succinyl-L-arginine + 2 H2O + 2 H(+) = N(2)-succinyl-L-ornithine + 2 NH4(+) + CO2 [RHEA:19533]
